Pathway: Pyruvate metabolism - Streptomyces lunaelactis
KEGG pathway slk00620
Organism: Streptomyces lunaelactis (Prokaryotes > Bacteria > Actinomycetota > Streptomyces)
Genes are placed on KEGG's reference pathway by orthology. The organism may not use every step.
Class: Metabolism > Carbohydrate metabolism

Pyruvate oxidation, pyruvate => acetyl-CoA (module M00307, complete in this genome)
1) Pyruvate + Thiamin diphosphate => 2-(alpha-Hydroxyethyl)thiamine diphosphate. Pyruvate + Thiamin diphosphate <=> 2-(alpha-Hydroxyethyl)thiamine diphosphate + CO2 (R00014, EC 1.2.4.1). Catalysed by pyruvate dehydrogenase E1 component: aceE (SLUN_10705), aceE (SLUN_11990).
2) 2-(alpha-Hydroxyethyl)thiamine diphosphate + Enzyme N6-(lipoyl)lysine <=> [Dihydrolipoyllysine-residue acetyltransferase] S-acetyldihydrolipoyllysine + Thiamin diphosphate (R03270, EC 1.2.4.1). Catalysed by pyruvate dehydrogenase E1 component: aceE.
3) [Dihydrolipoyllysine-residue acetyltransferase] S-acetyldihydrolipoyllysine <=> Acetyl-CoA + Enzyme N6-(dihydrolipoyl)lysine. Acetyl-CoA + Enzyme N6-(dihydrolipoyl)lysine <=> CoA + [Dihydrolipoyllysine-residue acetyltransferase] S-acetyldihydrolipoyllysine (R02569, EC 2.3.1.12). Catalysed by pyruvate dehydrogenase E2 component (dihydrolipoyllysine-residue acetyltransferase): sucB (SLUN_10695).
* Alternative to steps 1-3: Pyruvate => Acetyl-CoA. Pyruvate + CoA + NAD+ <=> Acetyl-CoA + CO2 + NADH + H+ (R00209, EC 1.2.1.104). Catalysed by pyruvate dehydrogenase E1 component: aceE; dihydrolipoyl dehydrogenase: lpdA (SLUN_10690), lpdA (SLUN_36650); pyruvate dehydrogenase E2 component (dihydrolipoyllysine-residue acetyltransferase): sucB. Alternatively: 2 Reduced ferredoxin + Acetyl-CoA + CO2 + 2 H+ <=> 2 Oxidized ferredoxin + Pyruvate + CoA (R01196, EC 1.2.7.11). Catalysed by 2-oxoglutarate/2-oxoacid ferredoxin oxidoreductase subunit alpha: SLUN_23560; 2-oxoglutarate/2-oxoacid ferredoxin oxidoreductase subunit beta: SLUN_23555.
4) Enzyme N6-(dihydrolipoyl)lysine <=> Enzyme N6-(lipoyl)lysine. Enzyme N6-(dihydrolipoyl)lysine + NAD+ <=> Enzyme N6-(lipoyl)lysine + NADH + H+ (R07618, EC 1.8.1.4). Catalysed by dihydrolipoyl dehydrogenase: lpdA.

Phosphate acetyltransferase-acetate kinase pathway, acetyl-CoA => acetate (module M00579, complete in this genome)
1) Acetyl-CoA <=> Acetyl phosphate. Acetyl-CoA + Orthophosphate <=> CoA + Acetyl phosphate (R00230, EC 2.3.1.8). Catalysed by phosphate acetyltransferase: SLUN_27370.
2) Acetyl phosphate <=> Acetate. ATP + Acetate <=> ADP + Acetyl phosphate (R00315, EC 2.7.2.1). Catalysed by acetate kinase: SLUN_27365.

CAM (Crassulacean acid metabolism), dark (module M00168, complete in this genome)
1) Phosphoenolpyruvate + CO2 => Oxaloacetate. Orthophosphate + Oxaloacetate <=> H2O + Phosphoenolpyruvate + CO2 (R00345, EC 4.1.1.31). Catalysed by phosphoenolpyruvate carboxylase: SLUN_16140.
2) Oxaloacetate <=> (S)-Malate. (S)-Malate + NAD+ <=> Oxaloacetate + NADH + H+ (R00342, EC 1.1.1.37). Catalysed by malate dehydrogenase: SLUN_24500.

Further reactions
* Pyruvate <=> Phosphoenolpyruvate. ATP + Pyruvate + Orthophosphate <=> AMP + Phosphoenolpyruvate + Diphosphate (R00206, EC 2.7.9.1). Catalysed by pyruvate, orthophosphate dikinase: SLUN_03300, SLUN_12645, SLUN_35295.
* Phosphoenolpyruvate => Pyruvate. ATP + Pyruvate <=> ADP + Phosphoenolpyruvate (R00200, EC 2.7.1.40). Catalysed by pyruvate kinase: pyk (SLUN_09720), pyk (SLUN_27360).
* Acetyl phosphate => Acetate. Acetyl phosphate + H2O <=> Acetate + Orthophosphate (R00317, EC 3.6.1.7). Catalysed by acylphosphatase: SLUN_28310.
* Acetate <=> Acetyl-CoA. ATP + Acetate + CoA <=> ADP + Acetyl-CoA + Orthophosphate (R00229, EC 6.2.1.13). Catalysed by acetate---CoA ligase (ADP-forming): SLUN_17210.
* Acetyl-CoA + Formate <=> Pyruvate. Acetyl-CoA + Formate <=> CoA + Pyruvate (R00212, EC 2.3.1.54). Catalysed by formate C-acetyltransferase: pflB (SLUN_03320), pflB (SLUN_35480).
* Acetate <=> Acetyl adenylate. ATP + Acetate <=> Diphosphate + Acetyl adenylate (R00316, EC 6.2.1.1). Catalysed by acetyl-CoA synthetase: acs (SLUN_21125), acs (SLUN_21955), SLUN_31710.
* Acetyl adenylate <=> Acetyl-CoA. Acetyl adenylate + CoA <=> AMP + Acetyl-CoA (R00236, EC 6.2.1.1). Catalysed by acetyl-CoA synthetase: acs, SLUN_31710.
* Acetyl-CoA => Acetoacetyl-CoA. 2 Acetyl-CoA <=> CoA + Acetoacetyl-CoA (R00238, EC 2.3.1.9). Catalysed by acetyl-CoA C-acetyltransferase: SLUN_03025, SLUN_15890, SLUN_27255, SLUN_33970.
* Acetyl-CoA => (S)-Malate. (S)-Malate + CoA <=> Acetyl-CoA + H2O + Glyoxylate (R00472, EC 2.3.3.9). Catalysed by malate synthase: SLUN_31990, SLUN_37215.
* (S)-Malate <=> Pyruvate. (S)-Malate + NAD+ <=> Pyruvate + CO2 + NADH + H+ (R00214, EC 1.1.1.38). Catalysed by malate dehydrogenase (oxaloacetate-decarboxylating): SLUN_15145, SLUN_26680.
* Pyruvate => Oxaloacetate. ATP + Pyruvate + HCO3- <=> ADP + Orthophosphate + Oxaloacetate (R00344, EC 6.4.1.1). Catalysed by pyruvate carboxylase: SLUN_02880.
* Acetyl-CoA => Malonyl-CoA. ATP + Acetyl-CoA + HCO3- <=> ADP + Orthophosphate + Malonyl-CoA (R00742, EC 6.4.1.2). Catalysed by acetyl-CoA carboxylase, biotin carboxylase subunit: accC (SLUN_33585); acetyl-CoA carboxylase biotin carboxyl carrier protein: SLUN_33580; acetyl-CoA/propionyl-CoA/long-chain acyl-CoA carboxylase, biotin carboxylase, biotin carboxyl carrier protein: SLUN_24970.
* Acetyl-CoA => alpha-Isopropylmalate. alpha-Isopropylmalate + CoA <=> Acetyl-CoA + 3-Methyl-2-oxobutanoic acid + H2O (R01213, EC 2.3.3.13). Catalysed by 2-isopropylmalate synthase: leuA (SLUN_12760), SLUN_28015, SLUN_38590.
* Phosphoenolpyruvate => Pyruvate. Nucleoside triphosphate + Pyruvate <=> NDP + Phosphoenolpyruvate (R02320, EC 2.7.1.40). Catalysed by pyruvate kinase: pyk.
* Oxaloacetate <=> Phosphoenolpyruvate. GTP + Oxaloacetate <=> GDP + Phosphoenolpyruvate + CO2 (R00431, EC 4.1.1.32). Catalysed by phosphoenolpyruvate carboxykinase (GTP): SLUN_25275.
* Oxaloacetate <=> Phosphoenolpyruvate. ITP + Oxaloacetate <=> IDP + Phosphoenolpyruvate + CO2 (R00726, EC 4.1.1.32). Catalysed by phosphoenolpyruvate carboxykinase (GTP): SLUN_25275.
* (S)-Malate <=> Fumarate. (S)-Malate <=> Fumarate + H2O (R01082, EC 4.2.1.2). Catalysed by fumarate hydratase, class I: SLUN_25695; fumarate hydratase, class II: aspA (SLUN_25685).
* Acetaldehyde <=> Acetyl-CoA. Acetaldehyde + CoA + NAD+ <=> Acetyl-CoA + NADH + H+ (R00228, EC 1.2.1.10). Catalysed by acetaldehyde dehydrogenase / alcohol dehydrogenase: SLUN_35545.
* Acetaldehyde <=> Acetate. Acetaldehyde + NAD+ + H2O <=> Acetate + NADH + H+ (R00710, EC 1.2.1.3). Catalysed by aldehyde dehydrogenase (NAD+): SLUN_08020, SLUN_11530, SLUN_22325, SLUN_24905.
* Acetaldehyde <=> Acetate. Acetaldehyde + NADP+ + H2O <=> Acetate + NADPH + H+ (R00711, EC 1.2.1.-). Catalysed by aldehyde dehydrogenase: SLUN_36115.
* Ethanol <=> Acetaldehyde. Ethanol + NAD+ <=> Acetaldehyde + NADH + H+ (R00754, EC 1.1.1.1). Catalysed by S-(hydroxymethyl)glutathione dehydrogenase / alcohol dehydrogenase: SLUN_08015, SLUN_11390; acetaldehyde dehydrogenase / alcohol dehydrogenase: SLUN_35545; alcohol dehydrogenase, propanol-preferring: SLUN_32745.
* (R)-S-Lactoylglutathione => (R)-Lactate. (R)-S-Lactoylglutathione + H2O <=> Glutathione + (R)-Lactate (R01736, EC 3.1.2.6). Catalysed by hydroxyacylglutathione hydrolase: SLUN_06835.
* (R)-S-Lactoylglutathione <=> Methylglyoxal. (R)-S-Lactoylglutathione <=> Glutathione + Methylglyoxal (R02530, EC 4.4.1.5). Catalysed by lactoylglutathione lyase: SLUN_00735.

Modules complete in this genome
* Phosphate acetyltransferase-acetate kinase pathway, acetyl-CoA => acetate (M00579)
* CAM (Crassulacean acid metabolism), dark (M00168)
* Pyruvate oxidation, pyruvate => acetyl-CoA (M00307)
